Menaquinone biosynthesis in Sphingosinicella soli

Class: Quinol/quinone metabolism. Proteins placed by automatic annotation (unreviewed entries).

Sub-pathway: menaquinol from 1,4-dihydroxy-2-naphthoate
Step 2 of 2: demethylmenaquinone methyltransferase (EC 2.1.1.163); 2-methoxy-6-polyprenyl-1,4-benzoquinol methylase (EC 2.1.1.201). Genes: ubiE (GGQ98_001133, A0A7W7F5P7)
  a 2-demethylmenaquinol + S-adenosyl-L-methionine = a menaquinol + S-adenosyl-L-homocysteine + H(+) [RHEA:42640]
  a 2-methoxy-6-(all-trans-polyprenyl)benzene-1,4-diol + S-adenosyl-L-methionine = a 5-methoxy-2-methyl-3-(all-trans-polyprenyl)benzene-1,4-diol + S-adenosyl-L-homocysteine + H(+) [RHEA:28286]
